Sucrose biosynthesis

Organism: Citrullus lanatus
Source: Plant Reactome R-CLA-1119465; GO: sucrose biosynthetic process (GO:0005986)

Inferred computationally, by protein orthology, from the curated rice pathway; names of forms and residue numbers follow that pathway's proteins.

Part of: Carbohydrate metabolism

Steps, following the curated links (steps without a link are placed after those that make their inputs):

Step 1. Phosphoglucomutase
Equation: G6P -> G1P
Location: cytosol
Catalysed by: Cla003938, phosphoglucomutase activity (EC 5.4.2.2)
Where:
  G6P = alpha-D-glucose 6-phosphate(2-)
  G1P = alpha-D-glucose 1-phosphate(2-)
Follows, from another pathway: UTP--glucose-1-phosphate uridylyltransferase (in Galactose degradation II)
Followed by: step 2
Leads on, in another pathway, to: UTP--glucose-1-phosphate uridylyltransferase (in Galactose degradation II); alpha-D-glucose 6-phosphate <=> fructose-6-phosphate [cytosol] (in Cytosolic glycolysis); ADP-glucose pyrophosphorylase (AGPase) (in Starch biosynthesis); Glucose-1-phosphate adenylyltransferase (amyloplast) (in Starch biosynthesis)

Step 2. UTP--glucose-1-phosphate uridylyltransferase
Equation: G1P + UTP -> PPi + UDP-Glc
Location: cytosol
Where:
  UDP-Glc = UDP-alpha-D-glucose(2-)

Step 3. Sucrose-phosphate synthase
Equation: UDP-Glc + Fru(6)P -> UDP + sucrose-6-phosphate
Location: cytosol
Catalysed by: sucrose-phosphate synthase, sucrose-phosphate synthase activity (EC 2.4.1.14)
Where:
  Fru(6)P = beta-D-fructofuranose 6-phosphate(2-)
  sucrose-6-phosphate = sucrose 6(F)-phosphate
  sucrose-phosphate synthase = any of Cla011923, Cla012198
Follows, from another pathway: UTP--glucose-1-phosphate uridylyltransferase (in Galactose degradation II)
Followed by: step 4

Step 4. Sucrose-phosphatase
Equation: H2O + sucrose-6-phosphate -> Pi + Suc
Location: cytosol
Catalysed by: Homologues of sucrose-phosphatase (LOC_OS01G27880.1), sucrose-phosphate phosphatase activity (EC 3.1.3.24)
Where:
  Suc = sucrose
  Homologues of sucrose-phosphatase (LOC_OS01G27880.1) = any of Cla017594, Cla020463

Step 5. Sucrose synthase
Equation: Fru + UDP-Glc -> Suc + UDP
Location: cytosol
Catalysed by: Cla011131, sucrose synthase activity (EC 2.4.1.13)
Where:
  Fru = D-fructose
Follows, from another pathway: UDP-glucose 4-epimerase (in Galactose degradation II); UTP--glucose-1-phosphate uridylyltransferase (in Galactose degradation II)
Leads on, in another pathway, to: UTP--glucose-1-phosphate uridylyltransferase (in Galactose degradation II)

Participating genes (6): Cla003938, Cla011131, Cla011923, Cla012198, Cla017594, Cla020463